spindle cell rhabdomyosarcoma
Mus musculus, Rat Genome Database disease ontology annotations

A rhabdomyosarcoma that is characterized by the presence of whorls of spindle cells forming a storiform pattern. In children it usually arises in the paratesticular region. In adults it usually arises from the deep soft tissues in the head and neck.

Identifier: DOID:3260
Synonyms: rhabdomyosarcoma, spindle cell/sclerosing type; sclerosing rhabdomyosarcoma; spindle cell/sclerosing rhabdomyosarcoma; Synonym Rhabdomyosarcoma, spindle cell/sclerosing type
Parent terms: is a rhabdomyosarcoma
Evidence codes: ISO sequence orthology

Genes annotated directly (1):
- Myod1 (myogenic differentiation 1): ISO from ClinVar PMID:24272621
